Organism: Prosthecochloris marina. Proteins placed by automatic annotation (unreviewed entries).

Sub-pathway: isocitrate from oxaloacetate
Step 1 of 2: citrate synthase (unknown stereospecificity) (EC 2.3.3.16); citrate (Si)-synthase (EC 2.3.3.1). Genes: CR164_02650 (A0A317TA16)
  oxaloacetate + acetyl-CoA + H2O = citrate + CoA + H(+) [RHEA:16845]
Step 2 of 2: aconitate hydratase (EC 4.2.1.3). Genes: acnA (CR164_12855, A0A317T2F6)
  citrate = D-threo-isocitrate [RHEA:10336]
Step 2 of 2: aconitate hydratase (EC 4.2.1.3); 2-methylisocitrate dehydratase (EC 4.2.1.99). Genes: acnB (CR164_10655, A0A317T3X1)
  citrate = D-threo-isocitrate [RHEA:10336]
  (2S,3R)-3-hydroxybutane-1,2,3-tricarboxylate = 2-methyl-cis-aconitate + H2O [RHEA:17941]

Sub-pathway: succinate from succinyl-CoA (ligase route)
Step 1 of 1: succinate--CoA ligase (ADP-forming) (EC 6.2.1.5); succinate--CoA ligase (GDP-forming) (EC 6.2.1.4). Genes: sucC (CR164_07575, A0A317T683), sucD (CR164_04610, A0A317T6S8)
  succinate + ATP + CoA = succinyl-CoA + ADP + phosphate [RHEA:17661]
  GTP + succinate + CoA = succinyl-CoA + GDP + phosphate [RHEA:22120]

Sub-pathway: fumarate from succinate (eukaryal route)
Step 1 of 1: succinate dehydrogenase (EC 1.3.5.1). Genes: CR164_10935 (A0A317T3F2)
  a quinone + succinate = fumarate + a quinol [RHEA:40523]

Sub-pathway: (S)-malate from fumarate
Step 1 of 1: fumarate hydratase (EC 4.2.1.2). Genes: fumC (CR164_08530, A0A317T5D7)
  (S)-malate = fumarate + H2O [RHEA:12460]

Not placed at a step:
Other members. Genes: CR164_00600 (A0A317TB06)

Pathway: tricarboxylic acid cycle (carbohydrate metabolism) in Prosthecochloris marina.
